# Fatty acid biosynthesis - Gynuella sunshinyii
KEGG pathway gsn00061
Organism: Gynuella sunshinyii (Prokaryotes > Bacteria > other Gammaproteobacteria > Gynuella)
Projected from a reference pathway through KEGG orthologs, so not all of it need apply to this organism.
Class: Metabolism > Lipid metabolism

[Fatty acid biosynthesis, elongation (module M00083, complete in this genome)]
(1) Acetyl-[acyl-carrier protein] + Malonyl-[acyl-carrier protein] => Acetoacetyl-[acp]. Acetyl-[acyl-carrier protein] + Malonyl-[acyl-carrier protein] <=> Acetoacetyl-[acp] + CO2 + Acyl-carrier protein (R04355, EC 2.3.1.179, 2.3.1.41). Catalysed by 3-oxoacyl-[acyl-carrier-protein] synthase I: YC6258_00335, YC6258_02618; 3-oxoacyl-[acyl-carrier-protein] synthase II: YC6258_03286, YC6258_05030, YC6258_05031.
(2) Acetoacetyl-[acp] <=> (3R)-3-Hydroxybutanoyl-[acyl-carrier protein]. (3R)-3-Hydroxybutanoyl-[acyl-carrier protein] + NADP+ <=> Acetoacetyl-[acp] + NADPH + H+ (R04533, EC 1.1.1.100). Catalysed by 3-oxoacyl-[acyl-carrier protein] reductase: YC6258_01551, YC6258_02467, YC6258_03284, YC6258_03516, YC6258_05033.
(3) (3R)-3-Hydroxybutanoyl-[acyl-carrier protein] <=> But-2-enoyl-[acyl-carrier protein]. (3R)-3-Hydroxybutanoyl-[acyl-carrier protein] <=> But-2-enoyl-[acyl-carrier protein] + H2O (R04428, EC 4.2.1.59). Catalysed by 3-hydroxyacyl-[acyl-carrier protein] dehydratase / trans-2-decenoyl-[acyl-carrier protein] isomerase: YC6258_02619; 3-hydroxyacyl-[acyl-carrier-protein] dehydratase: YC6258_02646, YC6258_05032.
(4) But-2-enoyl-[acyl-carrier protein] <=> Butyryl-[acp]. Butyryl-[acp] + NAD+ <=> But-2-enoyl-[acyl-carrier protein] + NADH + H+ (R04429, EC 1.3.1.9). Catalysed by enoyl-[acyl-carrier protein] reductase / trans-2-enoyl-CoA reductase (NAD+): YC6258_03357.
(5) Butyryl-[acp] + Malonyl-[acyl-carrier protein] => 3-Oxohexanoyl-[acp]. Butyryl-[acp] + Malonyl-[acyl-carrier protein] <=> 3-Oxohexanoyl-[acp] + CO2 + Acyl-carrier protein (R04952, EC 2.3.1.179, 2.3.1.41). Catalysed by 3-oxoacyl-[acyl-carrier-protein] synthase I: YC6258_00335, YC6258_02618; 3-oxoacyl-[acyl-carrier-protein] synthase II: YC6258_03286, YC6258_05030, YC6258_05031.
(6) 3-Oxohexanoyl-[acp] <=> (3R)-3-Hydroxyhexanoyl-[acyl-carrier protein]. (3R)-3-Hydroxyhexanoyl-[acyl-carrier protein] + NADP+ <=> 3-Oxohexanoyl-[acp] + NADPH + H+ (R04953, EC 1.1.1.100). Catalysed by 3-oxoacyl-[acyl-carrier protein] reductase: YC6258_01551, YC6258_02467, YC6258_03284, YC6258_03516, YC6258_05033.
(7) (3R)-3-Hydroxyhexanoyl-[acyl-carrier protein] <=> trans-Hex-2-enoyl-[acp]. (3R)-3-Hydroxyhexanoyl-[acyl-carrier protein] <=> trans-Hex-2-enoyl-[acp] + H2O (R04954, EC 4.2.1.59). Catalysed by 3-hydroxyacyl-[acyl-carrier protein] dehydratase / trans-2-decenoyl-[acyl-carrier protein] isomerase: YC6258_02619; 3-hydroxyacyl-[acyl-carrier-protein] dehydratase: YC6258_02646, YC6258_05032.
(8) trans-Hex-2-enoyl-[acp] <=> Hexanoyl-[acp]. Hexanoyl-[acp] + NAD+ <=> trans-Hex-2-enoyl-[acp] + NADH + H+ (R04955, EC 1.3.1.9). Catalysed by enoyl-[acyl-carrier protein] reductase / trans-2-enoyl-CoA reductase (NAD+): YC6258_03357.
(9) Hexanoyl-[acp] + Malonyl-[acyl-carrier protein] => 3-Oxooctanoyl-[acp]. Hexanoyl-[acp] + Malonyl-[acyl-carrier protein] <=> 3-Oxooctanoyl-[acp] + CO2 + Acyl-carrier protein (R04957, EC 2.3.1.179, 2.3.1.41). Catalysed by 3-oxoacyl-[acyl-carrier-protein] synthase I: YC6258_00335, YC6258_02618; 3-oxoacyl-[acyl-carrier-protein] synthase II: YC6258_03286, YC6258_05030, YC6258_05031.
(10) 3-Oxooctanoyl-[acp] <=> (3R)-3-Hydroxyoctanoyl-[acyl-carrier protein]. (3R)-3-Hydroxyoctanoyl-[acyl-carrier protein] + NADP+ <=> 3-Oxooctanoyl-[acp] + NADPH + H+ (R04536, EC 1.1.1.100). Catalysed by 3-oxoacyl-[acyl-carrier protein] reductase: YC6258_01551, YC6258_02467, YC6258_03284, YC6258_03516, YC6258_05033.
(11) (3R)-3-Hydroxyoctanoyl-[acyl-carrier protein] <=> trans-Oct-2-enoyl-[acp]. (3R)-3-Hydroxyoctanoyl-[acyl-carrier protein] <=> trans-Oct-2-enoyl-[acp] + H2O (R04537, EC 4.2.1.59). Catalysed by 3-hydroxyacyl-[acyl-carrier protein] dehydratase / trans-2-decenoyl-[acyl-carrier protein] isomerase: YC6258_02619; 3-hydroxyacyl-[acyl-carrier-protein] dehydratase: YC6258_02646, YC6258_05032.
(12) trans-Oct-2-enoyl-[acp] <=> Octanoyl-[acp]. Octanoyl-[acp] + NAD+ <=> trans-Oct-2-enoyl-[acp] + NADH + H+ (R04958, EC 1.3.1.9). Catalysed by enoyl-[acyl-carrier protein] reductase / trans-2-enoyl-CoA reductase (NAD+): YC6258_03357.
(13) Octanoyl-[acp] + Malonyl-[acyl-carrier protein] => 3-Oxodecanoyl-[acp]. Octanoyl-[acp] + Malonyl-[acyl-carrier protein] <=> 3-Oxodecanoyl-[acp] + CO2 + Acyl-carrier protein (R04960, EC 2.3.1.179, 2.3.1.41). Catalysed by 3-oxoacyl-[acyl-carrier-protein] synthase I: YC6258_00335, YC6258_02618; 3-oxoacyl-[acyl-carrier-protein] synthase II: YC6258_03286, YC6258_05030, YC6258_05031.
(14) 3-Oxodecanoyl-[acp] <=> (3R)-3-Hydroxydecanoyl-[acyl-carrier protein]. (3R)-3-Hydroxydecanoyl-[acyl-carrier protein] + NADP+ <=> 3-Oxodecanoyl-[acp] + NADPH (R04534, EC 1.1.1.100). Catalysed by 3-oxoacyl-[acyl-carrier protein] reductase: YC6258_01551, YC6258_02467, YC6258_03284, YC6258_03516, YC6258_05033.
(15) (3R)-3-Hydroxydecanoyl-[acyl-carrier protein] <=> trans-Dec-2-enoyl-[acp]. (3R)-3-Hydroxydecanoyl-[acyl-carrier protein] <=> trans-Dec-2-enoyl-[acp] + H2O (R04535, EC 4.2.1.59). Catalysed by 3-hydroxyacyl-[acyl-carrier protein] dehydratase / trans-2-decenoyl-[acyl-carrier protein] isomerase: YC6258_02619; 3-hydroxyacyl-[acyl-carrier-protein] dehydratase: YC6258_02646, YC6258_05032.
(16) trans-Dec-2-enoyl-[acp] <=> Decanoyl-[acp]. Decanoyl-[acp] + NAD+ <=> trans-Dec-2-enoyl-[acp] + NADH + H+ (R04961, EC 1.3.1.9). Catalysed by enoyl-[acyl-carrier protein] reductase / trans-2-enoyl-CoA reductase (NAD+): YC6258_03357.
(17) Decanoyl-[acp] + Malonyl-[acyl-carrier protein] => 3-Oxododecanoyl-[acp]. Decanoyl-[acp] + Malonyl-[acyl-carrier protein] <=> 3-Oxododecanoyl-[acp] + CO2 + Acyl-carrier protein (R04963, EC 2.3.1.179, 2.3.1.41). Catalysed by 3-oxoacyl-[acyl-carrier-protein] synthase I: YC6258_00335, YC6258_02618; 3-oxoacyl-[acyl-carrier-protein] synthase II: YC6258_03286, YC6258_05030, YC6258_05031.
(18) 3-Oxododecanoyl-[acp] <=> (3R)-3-Hydroxydodecanoyl-[acyl-carrier protein]. (3R)-3-Hydroxydodecanoyl-[acyl-carrier protein] + NADP+ <=> 3-Oxododecanoyl-[acp] + NADPH + H+ (R04964, EC 1.1.1.100). Catalysed by 3-oxoacyl-[acyl-carrier protein] reductase: YC6258_01551, YC6258_02467, YC6258_03284, YC6258_03516, YC6258_05033.
(19) (3R)-3-Hydroxydodecanoyl-[acyl-carrier protein] <=> trans-Dodec-2-enoyl-[acp]. (3R)-3-Hydroxydodecanoyl-[acyl-carrier protein] <=> trans-Dodec-2-enoyl-[acp] + H2O (R04965, EC 4.2.1.59). Catalysed by 3-hydroxyacyl-[acyl-carrier protein] dehydratase / trans-2-decenoyl-[acyl-carrier protein] isomerase: YC6258_02619; 3-hydroxyacyl-[acyl-carrier-protein] dehydratase: YC6258_02646, YC6258_05032.
(20) trans-Dodec-2-enoyl-[acp] <=> Dodecanoyl-[acyl-carrier protein]. Dodecanoyl-[acyl-carrier protein] + NAD+ <=> trans-Dodec-2-enoyl-[acp] + NADH + H+ (R04724, EC 1.3.1.9). Catalysed by enoyl-[acyl-carrier protein] reductase / trans-2-enoyl-CoA reductase (NAD+): YC6258_03357.
(21) Dodecanoyl-[acyl-carrier protein] + Malonyl-[acyl-carrier protein] => 3-Oxotetradecanoyl-[acp]. Dodecanoyl-[acyl-carrier protein] + Malonyl-[acyl-carrier protein] <=> 3-Oxotetradecanoyl-[acp] + CO2 + Acyl-carrier protein (R04726, EC 2.3.1.179, 2.3.1.41). Catalysed by 3-oxoacyl-[acyl-carrier-protein] synthase I: YC6258_00335, YC6258_02618; 3-oxoacyl-[acyl-carrier-protein] synthase II: YC6258_03286, YC6258_05030, YC6258_05031.
(22) 3-Oxotetradecanoyl-[acp] <=> (3R)-3-Hydroxytetradecanoyl-[acyl-carrier protein]. (3R)-3-Hydroxytetradecanoyl-[acyl-carrier protein] + NADP+ <=> 3-Oxotetradecanoyl-[acp] + NADPH + H+ (R04566, EC 1.1.1.100). Catalysed by 3-oxoacyl-[acyl-carrier protein] reductase: YC6258_01551, YC6258_02467, YC6258_03284, YC6258_03516, YC6258_05033.
(23) (3R)-3-Hydroxytetradecanoyl-[acyl-carrier protein] <=> trans-Tetradec-2-enoyl-[acp]. (3R)-3-Hydroxytetradecanoyl-[acyl-carrier protein] <=> trans-Tetradec-2-enoyl-[acp] + H2O (R04568, EC 4.2.1.59). Catalysed by 3-hydroxyacyl-[acyl-carrier protein] dehydratase / trans-2-decenoyl-[acyl-carrier protein] isomerase: YC6258_02619; 3-hydroxyacyl-[acyl-carrier-protein] dehydratase: YC6258_02646, YC6258_05032.
(24) trans-Tetradec-2-enoyl-[acp] <=> Tetradecanoyl-[acp]. Tetradecanoyl-[acp] + NAD+ <=> trans-Tetradec-2-enoyl-[acp] + NADH + H+ (R04966, EC 1.3.1.9). Catalysed by enoyl-[acyl-carrier protein] reductase / trans-2-enoyl-CoA reductase (NAD+): YC6258_03357.
(25) Tetradecanoyl-[acp] + Malonyl-[acyl-carrier protein] => 3-Oxohexadecanoyl-[acp]. Tetradecanoyl-[acp] + Malonyl-[acyl-carrier protein] <=> 3-Oxohexadecanoyl-[acp] + CO2 + Acyl-carrier protein (R04968, EC 2.3.1.179, 2.3.1.41). Catalysed by 3-oxoacyl-[acyl-carrier-protein] synthase I: YC6258_00335, YC6258_02618; 3-oxoacyl-[acyl-carrier-protein] synthase II: YC6258_03286, YC6258_05030, YC6258_05031.
(26) 3-Oxohexadecanoyl-[acp] <=> (3R)-3-Hydroxypalmitoyl-[acyl-carrier protein]. (3R)-3-Hydroxypalmitoyl-[acyl-carrier protein] + NADP+ <=> 3-Oxohexadecanoyl-[acp] + NADPH + H+ (R04543, EC 1.1.1.100). Catalysed by 3-oxoacyl-[acyl-carrier protein] reductase: YC6258_01551, YC6258_02467, YC6258_03284, YC6258_03516, YC6258_05033.
(27) (3R)-3-Hydroxypalmitoyl-[acyl-carrier protein] <=> trans-Hexadec-2-enoyl-[acp]. (3R)-3-Hydroxypalmitoyl-[acyl-carrier protein] <=> trans-Hexadec-2-enoyl-[acp] + H2O (R04544, EC 4.2.1.59). Catalysed by 3-hydroxyacyl-[acyl-carrier protein] dehydratase / trans-2-decenoyl-[acyl-carrier protein] isomerase: YC6258_02619; 3-hydroxyacyl-[acyl-carrier-protein] dehydratase: YC6258_02646, YC6258_05032.
(28) trans-Hexadec-2-enoyl-[acp] <=> Hexadecanoyl-[acp]. Hexadecanoyl-[acp] + NAD+ <=> trans-Hexadec-2-enoyl-[acp] + NADH + H+ (R04969, EC 1.3.1.9). Catalysed by enoyl-[acyl-carrier protein] reductase / trans-2-enoyl-CoA reductase (NAD+): YC6258_03357.

[Fatty acid biosynthesis, initiation (module M00082, complete in this genome)]
(1) Acetyl-CoA <=> Malonyl-CoA. ATP + Acetyl-CoA + HCO3- <=> ADP + Orthophosphate + Malonyl-CoA (R00742, EC 6.4.1.2). Catalysed by acetyl-CoA carboxylase, biotin carboxylase subunit: YC6258_02368; acetyl-CoA carboxylase carboxyl transferase subunit alpha: YC6258_02651; acetyl-CoA carboxylase carboxyl transferase subunit beta: YC6258_02953; acetyl-CoA carboxylase biotin carboxyl carrier protein: YC6258_02369.
(2) Malonyl-CoA => Malonyl-[acyl-carrier protein]. Malonyl-CoA + Acyl-carrier protein <=> CoA + Malonyl-[acyl-carrier protein] (R01626, EC 2.3.1.39). Catalysed by [acyl-carrier-protein] S-malonyltransferase: YC6258_03283.
(3) From the substrate of step 1: Acetyl-CoA => Acetyl-[acyl-carrier protein]. Reaction R01624. No gene is listed for this step.
(4) Acetyl-[acyl-carrier protein] + Malonyl-[acyl-carrier protein] => Acetoacetyl-[acp]. Reaction R04355 (YC6258_00335, YC6258_02618, YC6258_03286, YC6258_05030, YC6258_05031), as in step 1 of module M00083.
* Alternative to steps 3-4: Acetyl-CoA + Malonyl-[acyl-carrier protein] => Acetoacetyl-[acp]. Acetyl-CoA + Malonyl-[acyl-carrier protein] <=> Acetoacetyl-[acp] + CoA + CO2 (R10707, EC 2.3.1.180). Catalysed by 3-oxoacyl-[acyl-carrier-protein] synthase III: YC6258_05665; acetoacetyl-[acyl-carrier protein] synthase: YC6258_03150.

[Further reactions]
* Hexadecanoic acid => Palmitoyl-CoA. ATP + Hexadecanoic acid + CoA <=> AMP + Palmitoyl-CoA + Diphosphate (R01280, EC 6.2.1.3). Catalysed by long-chain-fatty-acid---CoA ligase: YC6258_04130.
* Acyl-[acyl-carrier protein] + Malonyl-[acyl-carrier protein] => 3-Oxoacyl-[acyl-carrier protein]. Acyl-[acyl-carrier protein] + Malonyl-[acyl-carrier protein] <=> 3-Oxoacyl-[acyl-carrier protein] + CO2 + Acyl-carrier protein (R02768, EC 2.3.1.179, 2.3.1.41). Catalysed by 3-oxoacyl-[acyl-carrier-protein] synthase I: YC6258_00335, YC6258_02618; 3-oxoacyl-[acyl-carrier-protein] synthase II: YC6258_03286, YC6258_05030, YC6258_05031.
* 3-Oxoacyl-[acyl-carrier protein] <=> (3R)-3-Hydroxyacyl-[acyl-carrier protein]. (3R)-3-Hydroxyacyl-[acyl-carrier protein] + NADP+ <=> 3-Oxoacyl-[acyl-carrier protein] + NADPH + H+ (R02767, EC 1.1.1.100). Catalysed by 3-oxoacyl-[acyl-carrier protein] reductase: YC6258_01551, YC6258_02467, YC6258_03284, YC6258_03516, YC6258_05033.
* (3R)-3-Hydroxyacyl-[acyl-carrier protein] <=> trans-2,3-Dehydroacyl-[acyl-carrier protein]. (3R)-3-Hydroxyacyl-[acyl-carrier protein] <=> trans-2,3-Dehydroacyl-[acyl-carrier protein] + H2O (R10208, EC 4.2.1.59). Catalysed by 3-hydroxyacyl-[acyl-carrier protein] dehydratase / trans-2-decenoyl-[acyl-carrier protein] isomerase: YC6258_02619; 3-hydroxyacyl-[acyl-carrier-protein] dehydratase: YC6258_02646, YC6258_05032.
* trans-2,3-Dehydroacyl-[acyl-carrier protein] <=> Acyl-[acyl-carrier protein]. Acyl-[acyl-carrier protein] + NAD+ <=> trans-2,3-Dehydroacyl-[acyl-carrier protein] + NADH + H+ (R01403, EC 1.3.1.9). Catalysed by enoyl-[acyl-carrier protein] reductase / trans-2-enoyl-CoA reductase (NAD+): YC6258_03357.
* Hexadecanoyl-[acp] + Malonyl-[acyl-carrier protein] => 3-Oxostearoyl-[acp]. Hexadecanoyl-[acp] + Malonyl-[acyl-carrier protein] <=> 3-Oxostearoyl-[acp] + Acyl-carrier protein + CO2 (R07762, EC 2.3.1.179, 2.3.1.41). Catalysed by 3-oxoacyl-[acyl-carrier-protein] synthase I: YC6258_00335, YC6258_02618; 3-oxoacyl-[acyl-carrier-protein] synthase II: YC6258_03286, YC6258_05030, YC6258_05031.
* 3-Oxostearoyl-[acp] <=> (3R)-3-Hydroxyoctadecanoyl-[acyl-carrier protein]. 3-Oxostearoyl-[acp] + NADPH + H+ <=> (3R)-3-Hydroxyoctadecanoyl-[acyl-carrier protein] + NADP+ (R07763, EC 1.1.1.100). Catalysed by 3-oxoacyl-[acyl-carrier protein] reductase: YC6258_01551, YC6258_02467, YC6258_03284, YC6258_03516, YC6258_05033.
* (3R)-3-Hydroxyoctadecanoyl-[acyl-carrier protein] <=> (2E)-Octadecenoyl-[acp]. (3R)-3-Hydroxyoctadecanoyl-[acyl-carrier protein] <=> (2E)-Octadecenoyl-[acp] + H2O (R07764, EC 2.3.1.-, 4.2.1.-). Catalysed by 3-hydroxyacyl-[acyl-carrier-protein] dehydratase: YC6258_02646, YC6258_05032.
* trans-Dec-2-enoyl-[acp] <=> cis-Dec-3-enoyl-[acp] (R07639, EC 5.3.3.14). Catalysed by 3-hydroxyacyl-[acyl-carrier protein] dehydratase / trans-2-decenoyl-[acyl-carrier protein] isomerase: YC6258_02619.
* Long-chain fatty acid => Long-chain acyl-CoA. ATP + Long-chain fatty acid + CoA <=> AMP + Diphosphate + Long-chain acyl-CoA (R00390, EC 6.2.1.3). Catalysed by long-chain-fatty-acid---CoA ligase: YC6258_04130.

[Other genes on the map]
* YC6258_03285: acyl carrier protein [K02078]
* YC6258_05034: acyl carrier protein [K02078]
* YC6258_05042: acyl carrier protein [K02078]

[Modules complete in this genome]
* beta-Oxidation, acyl-CoA synthesis (M00086)
* Fatty acid biosynthesis, initiation (M00082)
* Fatty acid biosynthesis, elongation (M00083)
